(R,R)-butane-2,3-diol biosynthesis in Corynebacterium terpenotabidum Y-11

Class: Polyol metabolism. Proteins placed by automatic annotation (unreviewed entries).

Sub-pathway: (R,R)-butane-2,3-diol from pyruvate
Step 2 of 3: acetolactate decarboxylase (EC 4.1.1.5). Genes: A606_01125 (S4XE52)
  (2S)-2-acetolactate + H(+) = (R)-acetoin + CO2 [RHEA:21580]
